L-leucine biosynthesis in Planosporangium flavigriseum

Class: Amino-acid biosynthesis. Proteins placed by automatic annotation (unreviewed entries).

Sub-pathway: L-leucine from 3-methyl-2-oxobutanoate
Step 1 of 4: 2-isopropylmalate synthase (EC 2.3.3.13). Genes: leuA_2 (Pfl04_28300, A0A8J3PNX0)
  3-methyl-2-oxobutanoate + acetyl-CoA + H2O = (2S)-2-isopropylmalate + CoA + H(+) [RHEA:21524]
Step 2 of 4: 3-isopropylmalate dehydratase (EC 4.2.1.33). Genes: leuC (Pfl04_14590, A0A8J3LLS4), leuD (Pfl04_14580, A0A8J3PLC1)
  (2R,3S)-3-isopropylmalate = (2S)-2-isopropylmalate [RHEA:32287]
Step 4 of 4: branched-chain-amino-acid transaminase (EC 2.6.1.42). Genes: ilvE1 (Pfl04_27360, A0A8J3LMB5)
  L-leucine + 2-oxoglutarate = 4-methyl-2-oxopentanoate + L-glutamate [RHEA:18321]
  L-valine + 2-oxoglutarate = 3-methyl-2-oxobutanoate + L-glutamate [RHEA:24813]
  L-isoleucine + 2-oxoglutarate = (S)-3-methyl-2-oxopentanoate + L-glutamate [RHEA:24801]
